tyrosine degradation I

Organism: Solanum lycopersicum
Source: Plant Reactome R-SLY-1119506

Inferred computationally, by protein orthology, from the curated rice pathway; names of forms and residue numbers follow that pathway's proteins.

Part of: Amino acid catabolism

Steps, following the curated links (steps without a link are placed after those that make their inputs):

Step 1. Tyrosine aminotransferase
Reaction: L-Tyr + 2OG → L-Glu + HPP
Compartment: cytosol
Catalyst: Homologues of aminotransferase / tyrosine transaminase, L-tyrosine:2-oxoglutarate transaminase activity (EC 2.6.1.5)
Where:
  L-Tyr = L-tyrosine zwitterion
  2OG = 2-oxoglutarate(2-)
  L-Glu = L-glutamate(1-)
  HPP = 3-(4-hydroxyphenyl)pyruvate
  Homologues of aminotransferase / tyrosine transaminase = any of LOC101252470, LOC101266674, LOC101249935, LOC101250231, LOC101264863, Solyc12g096240.2
Followed by: step 2

Step 2. Conversion of HPP to HGTA
Reaction: HPP + O2 → CO2 + HGTA
Compartment: cytosol
Catalyst: Homologues of 4-hydroxylphenyl pyruvate dehydrogenase/glyoxalase family protein, 4-hydroxyphenylpyruvate dioxygenase activity (EC 1.13.11.27)
Where:
  HGTA = homogentisate
  Homologues of 4-hydroxylphenyl pyruvate dehydrogenase/glyoxalase family protein = any of LOC101245475, LOC101257377
Followed by: step 3
Leads on, in another pathway, to: Conversion of HGTA to MPBQ (in Vitamin E biosynthesis)

Step 3. Homogentisate 1,2-dioxygenase
Reaction: O2 + HGTA → 4MAA
Compartment: cytosol
Catalyst: HGO, homogentisate 1,2-dioxygenase activity (EC 1.13.11.5)
Where:
  4MAA = 4-maleylacetoacetate
Followed by: step 4

Step 4. Maleylacetoacetate isomerase
Reaction: 4MAA → 4FAA
Compartment: cytosol
Catalyst: LOC101248052, maleylacetoacetate isomerase activity (EC 5.2.1.2)
Where:
  4FAA = 4-fumarylacetoacetate(2-)
Followed by: step 5

Step 5. Fumarylacetoacetase
Reaction: H2O + 4FAA → fumarate + ACA
Compartment: mitochondrion
Catalyst: fumarylacetoacetase, fumarylacetoacetase activity (EC 3.7.1.2)
Where:
  fumarate = fumaric acid
  ACA = acetoacetic acid
  fumarylacetoacetase = any of LOC101258990, Homologues of fumarylacetoacetase
  Homologues of fumarylacetoacetase = any of LOC101261704, LOC101254443

Step 6. Tyrosine aminotransferase
Reaction: L-Tyr [plastid] + 2OG [plastid stroma] → L-Glu [plastid stroma] + p-hydroxyphenylpyruvate [plastid]
Catalyst: PAT [plastid], L-tyrosine:2-oxoglutarate transaminase activity (EC 2.6.1.5)
Where:
  p-hydroxyphenylpyruvate = 4-hydroxyphenylpyruvic acid

Participating genes (14): HGO, LOC101245475, LOC101248052, LOC101249935, LOC101250231, LOC101252470, LOC101254443, LOC101257377, LOC101258990, LOC101261704, LOC101264863, LOC101266674, PAT, Solyc12g096240.2